# Galactose metabolism - Carassius auratus (goldfish)
KEGG pathway caua00052
Organism: Carassius auratus (goldfish) (Eukaryotes > Animals > Fishes > Cypriniformes)
Projected from a reference pathway through KEGG orthologs, so not all of it need apply to this organism.
Class: Metabolism > Carbohydrate metabolism

[Galactose degradation, Leloir pathway, galactose => alpha-D-glucose-1P (module M00632, complete in this genome)]
1) D-Galactose <=> alpha-D-Galactose (R10619, EC 5.1.3.3). Catalysed by aldose 1-epimerase: galm (113057222).
2) alpha-D-Galactose => alpha-D-Galactose 1-phosphate. ATP + alpha-D-Galactose <=> ADP + alpha-D-Galactose 1-phosphate (R01092, EC 2.7.1.6). Catalysed by galactokinase: 113055935, 113063738, 113111622, 113111634.
3) alpha-D-Galactose 1-phosphate + UDP-glucose <=> UDP-alpha-D-galactose + D-Glucose 1-phosphate. UDP-glucose + alpha-D-Galactose 1-phosphate <=> D-Glucose 1-phosphate + UDP-alpha-D-galactose (R00955, EC 2.7.7.12). Catalysed by UDPglucose--hexose-1-phosphate uridylyltransferase: 113078861, galt (113109527).
4) UDP-alpha-D-galactose <=> UDP-glucose. UDP-glucose <=> UDP-alpha-D-galactose (R00291, EC 5.1.3.2). Catalysed by UDP-glucose 4-epimerase: 113095754, 113117236, 113117576.

[Further reactions]
D-Galactose <=> Galactitol. D-Galactose + NADH + H+ <=> Galactitol + NAD+ (R01093, EC 1.1.1.21). Catalysed by aldehyde reductase: 113047777, 113047832, 113060692, 113063781.
D-Tagatose 6-phosphate <=> D-Tagatose 1,6-bisphosphate. D-Tagatose 6-phosphate + ATP <=> D-Tagatose 1,6-bisphosphate + ADP (R03236, EC 2.7.1.11). Catalysed by 6-phosphofructokinase 1: 113042198, 113045291, 113045326, 113050368, pfkla (113052924), 113055573, 113066058, 113066314, pfkma (113070540), 113084879, pfkmb (113094431), 113111267, 113111269, 113113690.
D-Tagatose 6-phosphate <=> D-Tagatose 1,6-bisphosphate. CTP + D-Tagatose 6-phosphate <=> CDP + D-Tagatose 1,6-bisphosphate (R03237, EC 2.7.1.11). Catalysed by 6-phosphofructokinase 1: 113042198, 113045291, 113045326, 113050368, pfkla, 113055573, 113066058, 113066314, pfkma, 113084879, pfkmb, 113111267, 113111269, 113113690.
D-Tagatose 6-phosphate <=> D-Tagatose 1,6-bisphosphate. UTP + D-Tagatose 6-phosphate <=> UDP + D-Tagatose 1,6-bisphosphate (R03238, EC 2.7.1.11). Catalysed by 6-phosphofructokinase 1: 113042198, 113045291, 113045326, 113050368, pfkla, 113055573, 113066058, 113066314, pfkma, 113084879, pfkmb, 113111267, 113111269, 113113690.
D-Tagatose 6-phosphate <=> D-Tagatose 1,6-bisphosphate. ITP + D-Tagatose 6-phosphate <=> IDP + D-Tagatose 1,6-bisphosphate (R03239, EC 2.7.1.11). Catalysed by 6-phosphofructokinase 1: 113042198, 113045291, 113045326, 113050368, pfkla, 113055573, 113066058, 113066314, pfkma, 113084879, pfkmb, 113111267, 113111269, 113113690.
D-Galactose <=> Galactitol. D-Galactose + NADPH + H+ <=> Galactitol + NADP+ (R01095, EC 1.1.1.21). Catalysed by aldehyde reductase: 113047777, 113047832, 113060692, 113063781.
UDP-alpha-D-galactose => Lactose. UDP-alpha-D-galactose + D-Glucose <=> UDP + Lactose (R00503, EC 2.4.1.22). Catalysed by beta-1,4-galactosyltransferase 1: 113044328, 113057637, 113057644, 113105615, b4galt1l (113113860); beta-1,4-galactosyltransferase 2: 113038257, 113045530, b4galt2 (113118763).
Lactose => alpha-D-Glucose + D-Galactose. Lactose + H2O <=> alpha-D-Glucose + D-Galactose (R01678, EC 3.2.1.108, 3.2.1.23). Catalysed by lactase-phlorizin hydrolase: 113108294, 113108295; beta-galactosidase: glb1 (113062583).
alpha-D-Glucose <=> alpha-D-Glucose 6-phosphate. ATP + alpha-D-Glucose <=> ADP + alpha-D-Glucose 6-phosphate (R01786, EC 2.7.1.1, 2.7.1.2). Catalysed by hexokinase: 113048733, 113057139, hk2 (113071749), 113112726, 113112776, 113113258; glucokinase: gck (113070762), 113107749.
alpha-D-Glucose 6-phosphate <=> alpha-D-Glucose. alpha-D-Glucose 6-phosphate + H2O <=> alpha-D-Glucose + Orthophosphate (R01788, EC 3.1.3.9). Catalysed by glucose-6-phosphatase: g6pc1b (113047171), g6pc1a.2 (113056355), g6pc1a.1 (113056356), g6pc3 (113056426), g6pc (113111951).
alpha-D-Galactosyl-(1->3)-1D-myo-inositol <=> D-Galactose + myo-Inositol. alpha-D-Galactosyl-(1->3)-1D-myo-inositol + H2O <=> myo-Inositol + D-Galactose (R01194, EC 3.2.1.22). Catalysed by alpha-galactosidase: 113075390, 113081207, gla (113114125).
Raffinose => Sucrose. Raffinose + H2O <=> D-Galactose + Sucrose (R01103, EC 3.2.1.22). Catalysed by alpha-galactosidase: 113075390, 113081207, gla.
Sucrose => D-Glucose + D-Fructose. Sucrose + H2O <=> D-Fructose + D-Glucose (R00801, EC 3.2.1.20). Catalysed by maltase-glucoamylase: 113068422, 113118133; lysosomal alpha-glucosidase: 113044520, gaa (113046664), 113094728; neutral alpha-glucosidase C: ganc (113117066).
Melibiose => D-Galactose + D-Glucose. Melibiose + H2O <=> D-Galactose + D-Glucose (R01101, EC 3.2.1.22). Catalysed by alpha-galactosidase: 113075390, 113081207, gla.
Stachyose => D-Galactose + Raffinose. Stachyose + H2O <=> Raffinose + D-Galactose (R03634, EC 3.2.1.22). Catalysed by alpha-galactosidase: 113075390, 113081207, gla.
D-Gal alpha 1->6D-Gal alpha 1->6D-Glucose => Melibiose + D-Galactose. D-Gal alpha 1->6D-Gal alpha 1->6D-Glucose + H2O <=> D-Galactose + Melibiose (R05549, EC 3.2.1.22). Catalysed by alpha-galactosidase: 113075390, 113081207, gla.
D-Glucose 1-phosphate <=> UDP-glucose. UTP + D-Glucose 1-phosphate <=> Diphosphate + UDP-glucose (R00289, EC 2.7.7.9). Catalysed by UTP--glucose-1-phosphate uridylyltransferase: 113044008, 113044115, 113046996, 113079380, 113095740, ugp2b (113117483).
D-Glucose 1-phosphate <=> alpha-D-Glucose 6-phosphate (R00959, EC 5.4.2.2). Catalysed by phosphoglucomutase: 113038130, 113050561, 113100132; phosphoglucomutase / phosphopentomutase: 113044191, 113107312.
3-beta-D-Galactosyl-sn-glycerol <=> Glycerol + D-Galactose. 3-beta-D-Galactosyl-sn-glycerol + H2O <=> D-Galactose + Glycerol (R01104, EC 3.2.1.22). Catalysed by alpha-galactosidase: 113075390, 113081207, gla.
Epimelibiose <=> D-Mannose + D-Galactose. Epimelibiose + H2O <=> D-Mannose + D-Galactose (R01329, EC 3.2.1.22). Catalysed by alpha-galactosidase: 113075390, 113081207, gla.
Melibiitol <=> D-Sorbitol + D-Galactose. Melibiitol + H2O <=> D-Sorbitol + D-Galactose (R02926, EC 3.2.1.22). Catalysed by alpha-galactosidase: 113075390, 113081207, gla.

[Modules complete in this genome]
Galactose degradation, Leloir pathway, galactose => alpha-D-glucose-1P (M00632)
UDP-Gal biosynthesis, Gal => UDP-Gal (M00554)
